A KEGG organism pathway
Organism: Paraburkholderia phytofirmans PsJN (Prokaryotes > Bacteria > Betaproteobacteria > Paraburkholderia)
Projected from a reference pathway through KEGG orthologs, so not all of it need apply to this organism.

[Reaction sequence 1]
Step 1: Pyruvate + Thiamin diphosphate => 2-(alpha-Hydroxyethyl)thiamine diphosphate. Pyruvate + Thiamin diphosphate <=> 2-(alpha-Hydroxyethyl)thiamine diphosphate + CO2 (R00014, EC 1.2.4.1). Catalysed by pyruvate dehydrogenase E1 component: Bphyt_2591, Bphyt_3972.
Step 2: 2-(alpha-Hydroxyethyl)thiamine diphosphate + Enzyme N6-(lipoyl)lysine <=> [Dihydrolipoyllysine-residue acetyltransferase] S-acetyldihydrolipoyllysine + Thiamin diphosphate (R03270, EC 1.2.4.1). Catalysed by pyruvate dehydrogenase E1 component: Bphyt_2591, Bphyt_3972.
Step 3: [Dihydrolipoyllysine-residue acetyltransferase] S-acetyldihydrolipoyllysine => Acetyl-CoA + Enzyme N6-(dihydrolipoyl)lysine. Acetyl-CoA + Enzyme N6-(dihydrolipoyl)lysine <=> CoA + [Dihydrolipoyllysine-residue acetyltransferase] S-acetyldihydrolipoyllysine (R02569, EC 2.3.1.12). Catalysed by pyruvate dehydrogenase E2 component (dihydrolipoyllysine-residue acetyltransferase): Bphyt_2590, Bphyt_5918.
  Alternative to steps 1-3: Pyruvate => Acetyl-CoA. Pyruvate + CoA + NAD+ <=> Acetyl-CoA + CO2 + NADH + H+ (R00209, EC 1.2.1.104). Catalysed by pyruvate dehydrogenase E1 component: Bphyt_2591, Bphyt_3972; dihydrolipoyl dehydrogenase: Bphyt_1642, Bphyt_2589; pyruvate dehydrogenase E2 component (dihydrolipoyllysine-residue acetyltransferase): Bphyt_2590, Bphyt_5918.
Step 4: Enzyme N6-(dihydrolipoyl)lysine <=> Enzyme N6-(lipoyl)lysine. Enzyme N6-(dihydrolipoyl)lysine + NAD+ <=> Enzyme N6-(lipoyl)lysine + NADH + H+ (R07618, EC 1.8.1.4). Catalysed by dihydrolipoyl dehydrogenase: Bphyt_1642, Bphyt_2589.

[Reaction sequence 2]
Step 1: Octanoyl-[acp] => [Lipoyl-carrier protein E2]-N6-octanoyl-L-lysine. Octanoyl-[acp] + Lipoyl-carrier protein E2 <=> [Lipoyl-carrier protein E2]-N6-octanoyl-L-lysine + Acyl-carrier protein (R12427, EC 2.3.1.181). Catalysed by lipoyl(octanoyl) transferase: Bphyt_0503.
Step 2: [Lipoyl-carrier protein E2]-N6-octanoyl-L-lysine => Enzyme N6-(dihydrolipoyl)lysine. [Lipoyl-carrier protein E2]-N6-octanoyl-L-lysine + [Fe-S] cluster scaffold protein carrying a [4Fe-4S]2+ cluster + 2 S-Adenosyl-L-methionine + 2 Reduced [2Fe-2S] ferredoxin + 8 H+ <=> Enzyme N6-(dihydrolipoyl)lysine + [Fe-S] cluster scaffold protein + 2 Hydrogen sulfide + 4 Fe2+ + 2 L-Methionine + 2 5'-Deoxyadenosine + 2 Oxidized [2Fe-2S] ferredoxin (R12423, EC 2.8.1.8). Catalysed by lipoyl synthase: Bphyt_0504, Bphyt_5917.
Step 3: From the substrate of step 1: Octanoyl-[acp] => [Glycine cleavage system H]-N6-octanoyl-L-lysine. Octanoyl-[acp] + Glycine cleavage system H <=> [Glycine cleavage system H]-N6-octanoyl-L-lysine + Acyl-carrier protein (R12428, EC 2.3.1.181). Catalysed by lipoyl(octanoyl) transferase: Bphyt_0503.
Step 4: [Glycine cleavage system H]-N6-octanoyl-L-lysine => Dihydrolipoylprotein. [Glycine cleavage system H]-N6-octanoyl-L-lysine + [Fe-S] cluster scaffold protein carrying a [4Fe-4S]2+ cluster + 2 S-Adenosyl-L-methionine + 2 Reduced [2Fe-2S] ferredoxin + 8 H+ <=> Dihydrolipoylprotein + [Fe-S] cluster scaffold protein + 2 Hydrogen sulfide + 4 Fe2+ + 2 L-Methionine + 2 5'-Deoxyadenosine + 2 Oxidized [2Fe-2S] ferredoxin (R12424, EC 2.8.1.8). Catalysed by lipoyl synthase: Bphyt_0504, Bphyt_5917.

[Reaction sequence 3]
Step 1: Glycine + Lipoylprotein <=> [Protein]-S8-aminomethyldihydrolipoyllysine + CO2 (R03425, EC 1.4.4.2). Catalysed by glycine cleavage system P protein (glycine dehydrogenase): Bphyt_3882.
Step 2: [Protein]-S8-aminomethyldihydrolipoyllysine + Tetrahydrofolate <=> Dihydrolipoylprotein + 5,10-Methylenetetrahydrofolate + Ammonia (R04125, EC 2.1.2.10). Catalysed by glycine cleavage system T protein (aminomethyltransferase): Bphyt_3880.
Step 3: Dihydrolipoylprotein <=> Lipoylprotein. Dihydrolipoylprotein + NAD+ <=> Lipoylprotein + NADH + H+ (R03815, EC 1.8.1.4). Catalysed by dihydrolipoyl dehydrogenase: Bphyt_1642, Bphyt_2589.
Step 4: From the substrate of step 2: Glycine + Tetrahydrofolate => Ammonia + 5,10-Methylenetetrahydrofolate. Glycine + Tetrahydrofolate + NAD+ <=> 5,10-Methylenetetrahydrofolate + Ammonia + CO2 + NADH + H+ (R01221, EC 1.4.1.27). Catalysed by glycine cleavage system P protein (glycine dehydrogenase): Bphyt_3882; dihydrolipoyl dehydrogenase: Bphyt_1642, Bphyt_2589; glycine cleavage system T protein (aminomethyltransferase): Bphyt_3880; glycine cleavage system H protein: Bphyt_3881.

[Further reactions]
  2-Oxoglutarate + Thiamin diphosphate => 3-Carboxy-1-hydroxypropyl-ThPP. 2-Oxoglutarate + Thiamin diphosphate <=> 3-Carboxy-1-hydroxypropyl-ThPP + CO2 (R00621, EC 1.2.4.2). Catalysed by 2-oxoglutarate dehydrogenase E1 component: Bphyt_1640, Bphyt_2120.
  3-Carboxy-1-hydroxypropyl-ThPP + Enzyme N6-(lipoyl)lysine <=> [Dihydrolipoyllysine-residue succinyltransferase] S-succinyldihydrolipoyllysine + Thiamin diphosphate (R03316, EC 1.2.4.2). Catalysed by 2-oxoglutarate dehydrogenase E1 component: Bphyt_1640, Bphyt_2120.
  [Dihydrolipoyllysine-residue succinyltransferase] S-glutaryldihydrolipoyllysine => Enzyme N6-(dihydrolipoyl)lysine + Glutaryl-CoA. Glutaryl-CoA + Enzyme N6-(dihydrolipoyl)lysine <=> CoA + [Dihydrolipoyllysine-residue succinyltransferase] S-glutaryldihydrolipoyllysine (R02571, EC 2.3.1.61). Catalysed by 2-oxoglutarate dehydrogenase E2 component (dihydrolipoamide succinyltransferase): Bphyt_1641.
  [Dihydrolipoyllysine-residue succinyltransferase] S-succinyldihydrolipoyllysine => Succinyl-CoA + Enzyme N6-(dihydrolipoyl)lysine. Succinyl-CoA + Enzyme N6-(dihydrolipoyl)lysine <=> CoA + [Dihydrolipoyllysine-residue succinyltransferase] S-succinyldihydrolipoyllysine (R02570, EC 2.3.1.61). Catalysed by 2-oxoglutarate dehydrogenase E2 component (dihydrolipoamide succinyltransferase): Bphyt_1641.

[Compounds on the reference map, across all species]
CO2; Ammonia; Pyruvate; Acetyl-CoA; 2-Oxoglutarate; Glycine; Thiamin diphosphate; Succinyl-CoA; Tetrahydrofolate; 3-Methyl-2-oxobutanoic acid; 5,10-Methylenetetrahydrofolate; 4-Methyl-2-oxopentanoate; 2-Oxoadipate; Glutaryl-CoA; 2-Methylpropanoyl-CoA; (S)-3-Methyl-2-oxopentanoic acid; [Protein]-S8-aminomethyldihydrolipoyllysine; Octanoyl-CoA; Lipoylprotein; Dihydrolipoate; 3-Methylbutanoyl-CoA; Dihydrolipoylprotein; 2-(alpha-Hydroxyethyl)thiamine diphosphate; 3-Carboxy-1-hydroxypropyl-ThPP; Octanoyl-[acp]; [Dihydrolipoyllysine-residue succinyltransferase] S-glutaryldihydrolipoyllysine; Octanoic acid; Enzyme N6-(lipoyl)lysine; Enzyme N6-(dihydrolipoyl)lysine; 3-Methyl-1-hydroxybutyl-ThPP; [Dihydrolipoyllysine-residue (2-methylpropanoyl)transferase] S-(3-methylbutanoyl)dihydrolipoyllysine; 2-Methyl-1-hydroxypropyl-ThPP; [Dihydrolipoyllysine-residue (2-methylpropanoyl)transferase] S-(2-methylpropanoyl)dihydrolipoyllysine; 2-Methyl-1-hydroxybutyl-ThPP; [Dihydrolipoyllysine-residue (2-methylpropanoyl)transferase] S-(2-methylbutanoyl)dihydrolipoyllysine; (S)-2-Methylbutanoyl-CoA; Lipoyl-AMP; (R)-Lipoate; [Dihydrolipoyllysine-residue succinyltransferase] S-succinyldihydrolipoyllysine; [Dihydrolipoyllysine-residue acetyltransferase] S-acetyldihydrolipoyllysine; [Glycine cleavage system H]-N6-octanoyl-L-lysine; [Lipoyl-carrier protein E2]-N6-octanoyl-L-lysine; Dihydrolipoyl-AMP; 4-Carboxy-1-hydroxybutyryl-ThPP

This pathway is Lipoic acid metabolism - Paraburkholderia phytofirmans PsJN.
KEGG pathway bpy00785
Class: Metabolism > Metabolism of cofactors and vitamins

[Modules complete in this genome]
  Glycine cleavage system (M00621)
  Pyruvate oxidation, pyruvate => acetyl-CoA (M00307)
  Lipoic acid biosynthesis, plants and bacteria, octanoyl-ACP => dihydrolipoyl-E2/H (M00881)

[Related pathways]
  Citrate cycle (TCA cycle); Fatty acid biosynthesis; Glycine, serine and threonine metabolism; Valine, leucine and isoleucine degradation; Lysine degradation; Pyruvate metabolism
